One subsystem of EMBL GEMs Bacteroides faecichinchillae JCM 17102, a genome-scale metabolic model of Bacteroides faecichinchillae JCM 17102: 115 reactions and 33 genes.
The model file names no subsystems; reactions are grouped by the subsystem or pathway that their identifiers have in BiGG, VMH, KEGG or MetaCyc, so a group may be only a fragment of its pathway.

1. 3-oxoacyl-[acyl-carrier-protein] reductase (n-C4:0), EC 1.1.1.100
   Acetoacetyl-ACP + H+ + NADPH <=> (3R)-3-Hydroxyacyl-[acyl-carrier protein] + NADP+  (cytosol)
   Genes: WP_025074204.1 or WP_025075374.1

2. 3-hydroxyacyl-[acyl-carrier-protein] dehydratase (n-C4:0), EC 4.2.1.58
   (3R)-3-Hydroxyacyl-[acyl-carrier protein] => But-2-enoyl-[acyl-carrier protein] + H2O  (cytosol)

3. Enoyl-[acyl-carrier-protein] reductase (NADH) (n-C4:0), EC 2.3.1.-
   But-2-enoyl-[acyl-carrier protein] + H+ + NADH => Butyryl-ACP (n-C4:0ACP) + NAD+  (cytosol)
   Genes: WP_025074255.1 or WP_025076149.1

4. 3-oxoacyl-[acyl-carrier-protein] synthase (n-C6:0), EC 2.3.1.86
   Butyryl-ACP (n-C4:0ACP) + H+ + Malonyl-[acyl-carrier protein] => 3-Oxohexanoyl-[acyl-carrier protein] + Acyl carrier protein + CO2  (cytosol)
   Genes: WP_025073812.1 or WP_025074669.1 or WP_025076181.1

5. 3-oxoacyl-[acyl-carrier-protein] reductase (n-C6:0), EC 2.3.1.86
   3-Oxohexanoyl-[acyl-carrier protein] + H+ + NADPH <=> (R)-3-Hydroxyhexanoyl-[acyl-carrier protein] + NADP+  (cytosol)
   Genes: WP_025074204.1 or WP_025075374.1

6. 3-hydroxyacyl-[acyl-carrier-protein] dehydratase (n-C6:0), EC 4.2.1.59
   (R)-3-Hydroxyhexanoyl-[acyl-carrier protein] => H2O + Trans-Hex-2-enoyl-[acyl-carrier protein]  (cytosol)

7. Enoyl-[acyl-carrier-protein] reductase (NADH) (n-C6:0), EC 2.3.1.-
   H+ + NADH + Trans-Hex-2-enoyl-[acyl-carrier protein] => Hexanoyl-ACP (n-C6:0ACP) + NAD+  (cytosol)
   Genes: WP_025074255.1 or WP_025076149.1

8. 3-oxoacyl-[acyl-carrier-protein] synthase (n-C8:0), EC 2.3.1.86
   H+ + Hexanoyl-ACP (n-C6:0ACP) + Malonyl-[acyl-carrier protein] => 3-Oxooctanoyl-[acyl-carrier protein] + Acyl carrier protein + CO2  (cytosol)
   Genes: WP_025073812.1 or WP_025074669.1 or WP_025076181.1

9. 3-oxoacyl-[acyl-carrier-protein] reductase (n-C8:0), EC 2.3.1.86
   3-Oxooctanoyl-[acyl-carrier protein] + H+ + NADPH <=> (R)-3-Hydroxyoctanoyl-[acyl-carrier protein] + NADP+  (cytosol)
   Genes: WP_025074204.1 or WP_025075374.1

10. 3-hydroxyacyl-[acyl-carrier-protein] dehydratase (n-C8:0), EC 4.2.1.59
   (R)-3-Hydroxyoctanoyl-[acyl-carrier protein] => H2O + Trans-Oct-2-enoyl-[acyl-carrier protein]  (cytosol)

11. Enoyl-[acyl-carrier-protein] reductase (NADH) (n-C8:0), EC 2.3.1.-
   H+ + NADH + Trans-Oct-2-enoyl-[acyl-carrier protein] => NAD+ + Octanoyl-ACP (n-C8:0ACP)  (cytosol)
   Genes: WP_025074255.1 or WP_025076149.1

12. 3-oxoacyl-[acyl-carrier-protein] synthase (n-C10:0), EC 2.3.1.86
   H+ + Malonyl-[acyl-carrier protein] + Octanoyl-ACP (n-C8:0ACP) => 3-Oxodecanoyl-[acyl-carrier protein] + Acyl carrier protein + CO2  (cytosol)
   Genes: WP_025073812.1 or WP_025074669.1 or WP_025076181.1

13. 3-oxoacyl-[acyl-carrier-protein] reductase (n-C10:0), EC 2.3.1.86
   3-Oxodecanoyl-[acyl-carrier protein] + H+ + NADPH <=> (R)-3-Hydroxydecanoyl-[acyl-carrier protein] + NADP+  (cytosol)
   Genes: WP_025074204.1 or WP_025075374.1

14. 3-hydroxyacyl-[acyl-carrier-protein] dehydratase (n-C10:0), EC 4.2.1.59
   (R)-3-Hydroxydecanoyl-[acyl-carrier protein] => H2O + Trans-Dec-2-enoyl-[acyl-carrier protein]  (cytosol)

15. Enoyl-[acyl-carrier-protein] reductase (NADH) (n-C10:0), EC 2.3.1.-
   H+ + NADH + Trans-Dec-2-enoyl-[acyl-carrier protein] => Decanoyl-ACP (n-C10:0ACP) + NAD+  (cytosol)
   Genes: WP_025074255.1 or WP_025076149.1

16. 3-oxoacyl-[acyl-carrier-protein] synthase (n-C12:0), EC 2.3.1.86
   Decanoyl-ACP (n-C10:0ACP) + H+ + Malonyl-[acyl-carrier protein] => 3-Oxododecanoyl-[acyl-carrier protein] + Acyl carrier protein + CO2  (cytosol)
   Genes: WP_025073812.1 or WP_025074669.1 or WP_025076181.1

17. 3-oxoacyl-[acyl-carrier-protein] reductase (n-C12:0), EC 2.3.1.86
   3-Oxododecanoyl-[acyl-carrier protein] + H+ + NADPH <=> (R)-3-Hydroxydodecanoyl-[acyl-carrier protein] + NADP+  (cytosol)
   Genes: WP_025074204.1 or WP_025075374.1

18. 3-hydroxyacyl-[acyl-carrier-protein] dehydratase (n-C12:0), EC 4.2.1.59
   (R)-3-Hydroxydodecanoyl-[acyl-carrier protein] => H2O + Trans-Dodec-2-enoyl-[acyl-carrier protein]  (cytosol)

19. Enoyl-[acyl-carrier-protein] reductase (NADH) (n-C12:0), EC 2.3.1.-
   H+ + NADH + Trans-Dodec-2-enoyl-[acyl-carrier protein] => Dodecanoyl-ACP (n-C12:0ACP) + NAD+  (cytosol)
   Genes: WP_025074255.1 or WP_025076149.1

20. 3-oxoacyl-[acyl-carrier-protein] synthase (n-C14:0), EC 2.3.1.86
   Dodecanoyl-ACP (n-C12:0ACP) + H+ + Malonyl-[acyl-carrier protein] => 3-Oxotetradecanoyl-[acyl-carrier protein] + Acyl carrier protein + CO2  (cytosol)
   Genes: WP_025073812.1 or WP_025074669.1 or WP_025076181.1

21. 3-oxoacyl-[acyl-carrier-protein] reductase (n-C14:0), EC 2.3.1.86
   3-Oxotetradecanoyl-[acyl-carrier protein] + H+ + NADPH <=> (R)-3-Hydroxytetradecanoyl-[acyl-carrier protein] + NADP+  (cytosol)
   Genes: WP_025074204.1 or WP_025075374.1

22. 3-hydroxyacyl-[acyl-carrier-protein] dehydratase (n-C14:0), EC 4.2.1.59
   (R)-3-Hydroxytetradecanoyl-[acyl-carrier protein] => H2O + Trans-Tetradec-2-enoyl-[acyl-carrier protein]  (cytosol)

23. Enoyl-[acyl-carrier-protein] reductase (NADH) (n-C14:0), EC 2.3.1.-
   H+ + NADH + Trans-Tetradec-2-enoyl-[acyl-carrier protein] => Myristoyl-ACP (n-C14:0ACP) + NAD+  (cytosol)
   Genes: WP_025074255.1 or WP_025076149.1

24. 3-oxoacyl-[acyl-carrier-protein] synthase (n-C16:0), EC 2.3.1.86
   H+ + Malonyl-[acyl-carrier protein] + Myristoyl-ACP (n-C14:0ACP) => 3-Oxohexadecanoyl-[acyl-carrier protein] + Acyl carrier protein + CO2  (cytosol)
   Genes: WP_025073812.1 or WP_025074669.1 or WP_025076181.1

25. 3-oxoacyl-[acyl-carrier-protein] reductase (n-C16:0), EC 2.3.1.86
   3-Oxohexadecanoyl-[acyl-carrier protein] + H+ + NADPH <=> R-3-hydroxypalmitoyl-[acyl-carrier protein] + NADP+  (cytosol)
   Genes: WP_025074204.1 or WP_025075374.1

26. 3-hydroxyacyl-[acyl-carrier-protein] dehydratase (n-C16:0), EC 4.2.1.59
   R-3-hydroxypalmitoyl-[acyl-carrier protein] => H2O + Trans-Hexadec-2-enoyl-[acyl-carrier protein]  (cytosol)

27. Enoyl-[acyl-carrier-protein] reductase (NADH) (n-C16:0), EC 1.3.1.9
   H+ + NADH + Trans-Hexadec-2-enoyl-[acyl-carrier protein] => NAD+ + Palmitoyl-ACP (n-C16:0ACP)  (cytosol)
   Genes: WP_025074255.1 or WP_025076149.1

28. 3-oxoacyl-[acyl-carrier-protein] synthase (n-C18:0), EC 2.3.1.41
   H+ + Malonyl-[acyl-carrier protein] + Palmitoyl-ACP (n-C16:0ACP) => 3-Oxooctadecanoyl-[acyl-carrier protein] + Acyl carrier protein + CO2  (cytosol)
   Genes: WP_025073812.1 or WP_025074669.1 or WP_025076181.1

29. 3-oxoacyl-[acyl-carrier-protein] reductase (n-C18:0), EC 1.1.1.100
   3-Oxooctadecanoyl-[acyl-carrier protein] + H+ + NADPH <=> (R)-3-Hydroxyoctadecanoyl-[acyl-carrier protein] + NADP+  (cytosol)
   Genes: WP_025074204.1 or WP_025075374.1

30. 3-hydroxyacyl-[acyl-carrier-protein] dehydratase (n-C18:0), EC 4.2.1.61
   (R)-3-Hydroxyoctadecanoyl-[acyl-carrier protein] => H2O + Trans-octadec-2-enoyl-[acyl-carrier protein]  (cytosol)

31. Enoyl-[acyl-carrier-protein] reductase (NADH) (n-C18:0), EC 1.3.1.9
   H+ + NADH + Trans-octadec-2-enoyl-[acyl-carrier protein] => NAD+ + Octadecanoyl-ACP (n-C18:0ACP)  (cytosol)
   Genes: WP_025074255.1 or WP_025076149.1

32. Enoyl-[acyl-carrier-protein] reductase (NADPH) (n-C18:0), EC 1.3.1.10
   H+ + NADPH + Trans-octadec-2-enoyl-[acyl-carrier protein] => NADP+ + Octadecanoyl-ACP (n-C18:0ACP)  (cytosol)
   Genes: WP_025074255.1

33. Acyl-[acyl-carrier-protein] synthetase (n-C14:0), EC 6.2.1.20
   Acyl carrier protein + ATP + Tetradecanoate (n-C14:0) => AMP + Myristoyl-ACP (n-C14:0ACP) + Diphosphate  (cytosol)

34. Acyl-[acyl-carrier-protein] synthetase  (n-C14:1), EC 6.2.1.20
   Acyl carrier protein + ATP + Tetradecenoate (n-C14:1) => AMP + Diphosphate + Cis-tetradec-7-enoyl-[acyl-carrier protein] (n-C14:1)  (cytosol)

35. 3-oxoacyl-[acyl-carrier-protein] synthase (n-C16:1), EC 2.3.1.41
   H+ + Malonyl-[acyl-carrier protein] + Cis-tetradec-7-enoyl-[acyl-carrier protein] (n-C14:1) => 3-oxo-cis-palm-9-eoyl-[acyl-carrier protein] + Acyl carrier protein + CO2  (cytosol)
   Genes: WP_025073812.1 or WP_025074669.1 or WP_025076181.1

36. 3-oxoacyl-[acyl-carrier-protein] reductase (n-C16:1), EC 1.1.1.100
   3-oxo-cis-palm-9-eoyl-[acyl-carrier protein] + H+ + NADPH => (R)-3-hydroxy-cis-palm-9-eoyl-[acyl-carrier protein] + NADP+  (cytosol)
   Genes: WP_025074204.1 or WP_025075374.1

37. 3-hydroxyacyl-[acyl-carrier-protein] dehydratase (n-C16:1), EC 4.2.1.61
   (R)-3-hydroxy-cis-palm-9-eoyl-[acyl-carrier protein] => H2O + Trans-3-cis-9-palmitoleoyl-[acyl-carrier protein]  (cytosol)

38. Enoyl-[acyl-carrier-protein] reductase (NADH) (n-C16:1), EC 1.3.1.9
   H+ + NADH + Trans-3-cis-9-palmitoleoyl-[acyl-carrier protein] => Cis-hexadec-9-enoyl-[acyl-carrier protein] (n-C16:1) + NAD+  (cytosol)
   Genes: WP_025074255.1 or WP_025076149.1

39. 3-oxoacyl-[acyl-carrier-protein] synthase (n-C18:1), EC 2.3.1.179
   H+ + Cis-hexadec-9-enoyl-[acyl-carrier protein] (n-C16:1) + Malonyl-[acyl-carrier protein] => 3-oxo-cis-vacc-11-enoyl-[acyl-carrier protein] + Acyl carrier protein + CO2  (cytosol)
   Genes: WP_025073812.1 or WP_025074669.1 or WP_025076181.1

40. 3-oxoacyl-[acyl-carrier-protein] reductase (n-C18:1), EC 1.1.1.100
   3-oxo-cis-vacc-11-enoyl-[acyl-carrier protein] + H+ + NADPH => (R)-3-hydroxy-cis-vacc-11-enoyl-[acyl-carrier protein] + NADP+  (cytosol)
   Genes: WP_025074204.1 or WP_025075374.1

41. 3-hydroxyacyl-[acyl-carrier-protein] dehydratase (n-C18:1), EC 4.2.1.61
   (R)-3-hydroxy-cis-vacc-11-enoyl-[acyl-carrier protein] => H2O + Trans-3-cis-11-vacceoyl-[acyl-carrier protein]  (cytosol)

42. Enoyl-[acyl-carrier-protein] reductase (NADH) (n-C18:1), EC 1.3.1.9
   H+ + NADH + Trans-3-cis-11-vacceoyl-[acyl-carrier protein] => NAD+ + Cis-octadec-11-enoyl-[acyl-carrier protein] (n-C18:1)  (cytosol)
   Genes: WP_025074255.1 or WP_025076149.1

43. Enoyl-[acyl-carrier-protein] reductase (NADPH) (n-C18:1), EC 1.3.1.10
   H+ + NADPH + Trans-3-cis-11-vacceoyl-[acyl-carrier protein] => NADP+ + Cis-octadec-11-enoyl-[acyl-carrier protein] (n-C18:1)  (cytosol)
   Genes: WP_025074255.1

44. Acyl-[acyl-carrier-protein] synthetase  (n-C16:0), EC 6.2.1.20
   Acyl carrier protein + ATP + Hexadecanoate (n-C16:0) => AMP + Palmitoyl-ACP (n-C16:0ACP) + Diphosphate  (cytosol)

45. Acyl-[acyl-carrier-protein] synthetase  (n-C16:1)
   Acyl carrier protein + ATP + Hexadecenoate (n-C16:1) => AMP + Cis-hexadec-9-enoyl-[acyl-carrier protein] (n-C16:1) + Diphosphate  (cytosol)

46. Acyl-[acyl-carrier-protein] synthetase  (n-C12:0), EC 6.2.1.
   Acyl carrier protein + ATP + Dodecanoate (n-C12:0) => AMP + Dodecanoyl-ACP (n-C12:0ACP) + Diphosphate  (cytosol)

47. Acyl-[acyl-carrier-protein] synthetase  (n-C10:0), EC 6.2.1.20
   Acyl carrier protein + ATP + Decanoate (n-C10:0) => AMP + Decanoyl-ACP (n-C10:0ACP) + Diphosphate  (cytosol)

48. Acyl-[acyl-carrier-protein] synthetase  (n-C8:0), EC 6.2.1.
   Acyl carrier protein + ATP + Octanoate (n-C8:0) => AMP + Octanoyl-ACP (n-C8:0ACP) + Diphosphate  (cytosol)

49. Enoyl-[acyl-carrier-protein] reductase (NADPH) (n-C16:1), EC 1.3.1.10
   H+ + NADPH + Trans-3-cis-9-palmitoleoyl-[acyl-carrier protein] => Cis-hexadec-9-enoyl-[acyl-carrier protein] (n-C16:1) + NADP+  (cytosol)
   Genes: WP_025074255.1

50. Enoyl-[acyl-carrier-protein] reductase (NADPH) (n-C16:0), EC 1.3.1.10
   H+ + NADPH + Trans-Hexadec-2-enoyl-[acyl-carrier protein] => NADP+ + Palmitoyl-ACP (n-C16:0ACP)  (cytosol)
   Genes: WP_025074255.1

51. Enoyl-[acyl-carrier-protein] reductase (NADPH) (n-C14:0), EC 2.3.1.86
   H+ + NADPH + Trans-Tetradec-2-enoyl-[acyl-carrier protein] => Myristoyl-ACP (n-C14:0ACP) + NADP+  (cytosol)
   Genes: WP_025074255.1

52. Enoyl-[acyl-carrier-protein] reductase (NADPH) (n-C12:0), EC 2.3.1.86
   H+ + NADPH + Trans-Dodec-2-enoyl-[acyl-carrier protein] => Dodecanoyl-ACP (n-C12:0ACP) + NADP+  (cytosol)
   Genes: WP_025074255.1

53. Enoyl-[acyl-carrier-protein] reductase (NADPH) (n-C10:0), EC 2.3.1.86
   H+ + NADPH + Trans-Dec-2-enoyl-[acyl-carrier protein] => Decanoyl-ACP (n-C10:0ACP) + NADP+  (cytosol)
   Genes: WP_025074255.1

54. Trans-2-decenoyl-ACP isomerase
   Trans-Dec-2-enoyl-[acyl-carrier protein] <=> Cis-dec-3-enoyl-[acyl-carrier protein] (n-C10:1)  (cytosol)

55. 3-oxoacyl-[acyl-carrier-protein] synthase (n-C12:1), EC 2.3.1.41
   Cis-dec-3-enoyl-[acyl-carrier protein] (n-C10:1) + H+ + Malonyl-[acyl-carrier protein] => 3-oxo-cis-dodec-5-enoyl-[acyl-carrier protein] + Acyl carrier protein + CO2  (cytosol)
   Genes: WP_025073812.1 or WP_025074669.1 or WP_025076181.1

56. 3-oxoacyl-[acyl-carrier-protein] reductase (n-C12:1), EC 1.1.1.100
   3-oxo-cis-dodec-5-enoyl-[acyl-carrier protein] + H+ + NADPH => (R)-3-hydroxy-cis-dodec-5-enoyl-[acyl-carrier protein] + NADP+  (cytosol)
   Genes: WP_025074204.1 or WP_025075374.1

57. 3-hydroxyacyl-[acyl-carrier-protein] dehydratase (n-C12:1), EC 4.2.1.61
   (R)-3-hydroxy-cis-dodec-5-enoyl-[acyl-carrier protein] => H2O + Trans-3-cis-5-dodecenoyl-[acyl-carrier protein]  (cytosol)

58. Enoyl-[acyl-carrier-protein] reductase (NADH) (n-C12:1), EC 1.3.1.9
   H+ + NADH + Trans-3-cis-5-dodecenoyl-[acyl-carrier protein] => Cis-dodec-5-enoyl-[acyl-carrier protein] (n-C12:1) + NAD+  (cytosol)
   Genes: WP_025074255.1 or WP_025076149.1

59. 3-oxoacyl-[acyl-carrier-protein] synthase (n-C14:1), EC 2.3.1.41
   Cis-dodec-5-enoyl-[acyl-carrier protein] (n-C12:1) + H+ + Malonyl-[acyl-carrier protein] => 3-oxo-cis-myristol-7-eoyl-[acyl-carrier protein] + Acyl carrier protein + CO2  (cytosol)
   Genes: WP_025073812.1 or WP_025074669.1 or WP_025076181.1

60. 3-oxoacyl-[acyl-carrier-protein] reductase (n-C14:1), EC 1.1.1.100
   3-oxo-cis-myristol-7-eoyl-[acyl-carrier protein] + H+ + NADPH => (R)-3-hydroxy-cis-myristol-7-eoyl-[acyl-carrier protein] + NADP+  (cytosol)
   Genes: WP_025074204.1 or WP_025075374.1

61. 3-hydroxyacyl-[acyl-carrier-protein] dehydratase (n-C14:1), EC 4.2.1.61
   (R)-3-hydroxy-cis-myristol-7-eoyl-[acyl-carrier protein] => H2O + Trans-3-cis-7-myristoleoyl-[acyl-carrier protein]  (cytosol)

62. Enoyl-[acyl-carrier-protein] reductase (NADH) (n-C14:1), EC 1.3.1.9
   H+ + NADH + Trans-3-cis-7-myristoleoyl-[acyl-carrier protein] => NAD+ + Cis-tetradec-7-enoyl-[acyl-carrier protein] (n-C14:1)  (cytosol)
   Genes: WP_025074255.1 or WP_025076149.1

63. Enoyl-[acyl-carrier-protein] reductase (NADPH) (n-C14:1), EC 1.3.1.10
   H+ + NADPH + Trans-3-cis-7-myristoleoyl-[acyl-carrier protein] => NADP+ + Cis-tetradec-7-enoyl-[acyl-carrier protein] (n-C14:1)  (cytosol)
   Genes: WP_025074255.1

64. Enoyl-[acyl-carrier-protein] reductase (NADPH) (n-C12:1), EC 1.3.1.10
   H+ + NADPH + Trans-3-cis-5-dodecenoyl-[acyl-carrier protein] => Cis-dodec-5-enoyl-[acyl-carrier protein] (n-C12:1) + NADP+  (cytosol)
   Genes: WP_025074255.1

65. Enoyl-[acyl-carrier-protein] reductase (NADPH) (n-C8:0), EC 2.3.1.86
   H+ + NADPH + Trans-Oct-2-enoyl-[acyl-carrier protein] => NADP+ + Octanoyl-ACP (n-C8:0ACP)  (cytosol)
   Genes: WP_025074255.1

66. Enoyl-[acyl-carrier-protein] reductase (NADPH) (n-C6:0), EC 2.3.1.86
   H+ + NADPH + Trans-Hex-2-enoyl-[acyl-carrier protein] => Hexanoyl-ACP (n-C6:0ACP) + NADP+  (cytosol)
   Genes: WP_025074255.1

67. Enoyl-[acyl-carrier-protein] reductase (NADPH) (n-C4:0), EC 2.3.1.86
   But-2-enoyl-[acyl-carrier protein] + H+ + NADPH => Butyryl-ACP (n-C4:0ACP) + NADP+  (cytosol)
   Genes: WP_025074255.1

68. D-alanine-D-alanine ligase (reversible), EC 6.3.2.4
   2 D-Alanine + ATP <=> ADP + D-Alanyl-D-alanine + H+ + Phosphate  (cytosol)
   Genes: WP_025073937.1

69. UDP-N-acetylmuramoyl-L-alanyl-D-glutamyl-meso-2,6-diaminopimeloyl-D-alanyl-D-alanine synthetase, EC 6.3.2.10
   D-Alanyl-D-alanine + ATP + UDP-N-acetylmuramoyl-L-alanyl-D-gamma-glutamyl-meso-2,6-diaminopimelate => ADP + H+ + Phosphate + UDP-N-acetylmuramoyl-L-alanyl-D-glutamyl-meso-2,6-diaminopimeloyl-D-alanyl-D-alanine  (cytosol)
   Genes: WP_025073975.1

70. Phospho-N-acetylmuramoyl-pentapeptide-transferase (meso-2,6-diaminopimelate), EC 2.7.8.13
   Undecaprenyl phosphate + UDP-N-acetylmuramoyl-L-alanyl-D-glutamyl-meso-2,6-diaminopimeloyl-D-alanyl-D-alanine => Undecaprenyl-diphospho-N-acetylmuramoyl-L-alanyl-D-glutamyl-meso-2,6-diaminopimeloyl-D-alanyl-D-alanine + UMP  (cytosol)
   Genes: WP_025074731.1

71. UDP-N-acetylglucosamine-N-acetylmuramyl-(pentapeptide)pyrophosphoryl-undecaprenol N-acetylglucosamine transferase, EC 2.4.1.227
   UDP-N-acetyl-D-glucosamine + Undecaprenyl-diphospho-N-acetylmuramoyl-L-alanyl-D-glutamyl-meso-2,6-diaminopimeloyl-D-alanyl-D-alanine => H+ + Undecaprenyl-diphospho-N-acetylmuramoyl-(N-acetylglucosamine)-L-ala-D-glu-meso-2,6-diaminopimeloyl-D-ala-D-ala + UDP  (cytosol)
   Genes: WP_025074729.1

72. Fatty-acid-CoA ligase (decanoate transport via vectoral Co-A coupling)
   ATP [cytosol] + CoA [cytosol] + Decanoate (n-C10:0) [periplasm] + H+ [periplasm] => AMP [cytosol] + Decanoyl-CoA (n-C10:0CoA) [cytosol] + H+ [cytosol] + Diphosphate [cytosol]
   Genes: WP_025073575.1 or WP_025073688.1

73. Fatty-acid-CoA thioesterase (decanoate), EC 3.1.2.2
   Decanoyl-CoA (n-C10:0CoA) + H2O => CoA + Decanoate (n-C10:0) + H+  (cytosol)

74. Fatty-acid-CoA ligase (dodecanoate transport via vectoral Co-A coupling)
   ATP [cytosol] + CoA [cytosol] + Dodecanoate (n-C12:0) [periplasm] + H+ [periplasm] => AMP [cytosol] + Dodecanoyl-CoA (n-C12:0CoA) [cytosol] + H+ [cytosol] + Diphosphate [cytosol]
   Genes: WP_025073575.1 or WP_025073688.1

75. Fatty-acid-CoA thioesterase (dodecanoate), EC 3.1.2.2
   Dodecanoyl-CoA (n-C12:0CoA) + H2O => CoA + Dodecanoate (n-C12:0) + H+  (cytosol)

76. Fatty-acid-CoA ligase (tetradecanoate transport via vectoral Co-A coupling)
   ATP [cytosol] + CoA [cytosol] + H+ [periplasm] + Tetradecanoate (n-C14:0) [periplasm] => AMP [cytosol] + H+ [cytosol] + Diphosphate [cytosol] + Tetradecanoyl-CoA (n-C14:0CoA) [cytosol]
   Genes: WP_025073575.1 or WP_025073688.1

77. Fatty-acid-CoA thioesterase (tetradecanoate), EC 3.1.2.2
   H2O + Tetradecanoyl-CoA (n-C14:0CoA) => CoA + H+ + Tetradecanoate (n-C14:0)  (cytosol)

78. Fatty-acid-CoA ligase (tetradecenoate transport via vectoral Co-A coupling)
   ATP [cytosol] + CoA [cytosol] + H+ [periplasm] + Tetradecenoate (n-C14:1) [periplasm] => AMP [cytosol] + H+ [cytosol] + Diphosphate [cytosol] + Tetradecenoyl-CoA (n-C14:1CoA) [cytosol]
   Genes: WP_025073575.1 or WP_025073688.1

79. Fatty-acid-CoA thioesterase (tetradecenoate)
   H2O + Tetradecenoyl-CoA (n-C14:1CoA) => CoA + H+ + Tetradecenoate (n-C14:1)  (cytosol)

80. Fatty-acid-CoA ligase (hexadecanoate transport via vectoral Co-A coupling)
   ATP [cytosol] + CoA [cytosol] + H+ [periplasm] + Hexadecanoate (n-C16:0) [periplasm] => AMP [cytosol] + H+ [cytosol] + Palmitoyl-CoA (n-C16:0CoA) [cytosol] + Diphosphate [cytosol]
   Genes: WP_025073575.1 or WP_025073688.1

81. Fatty-acid-CoA thioesterase (hexadecanoate), EC 3.1.2.22
   H2O + Palmitoyl-CoA (n-C16:0CoA) => CoA + H+ + Hexadecanoate (n-C16:0)  (cytosol)

82. Fatty-acid-CoA ligase (hexadecenoate transport via vectoral Co-A coupling)
   ATP [cytosol] + CoA [cytosol] + H+ [periplasm] + Hexadecenoate (n-C16:1) [periplasm] => AMP [cytosol] + H+ [cytosol] + Hexadecenoyl-CoA (n-C16:1CoA) [cytosol] + Diphosphate [cytosol]
   Genes: WP_025073575.1 or WP_025073688.1

83. Fatty-acid-CoA thioesterase (hexadecenoate)
   H2O + Hexadecenoyl-CoA (n-C16:1CoA) => CoA + H+ + Hexadecenoate (n-C16:1)  (cytosol)

84. Fatty-acid-CoA ligase (octadecanoate transport via vectoral Co-A coupling)
   ATP [cytosol] + CoA [cytosol] + H+ [periplasm] + Octadecanoate (n-C18:0) [periplasm] => AMP [cytosol] + H+ [cytosol] + Diphosphate [cytosol] + Stearoyl-CoA (n-C18:0CoA) [cytosol]
   Genes: WP_025073575.1 or WP_025073688.1

85. Fatty-acid-CoA thioesterase (octadecanoate), EC 3.1.2.2
   H2O + Stearoyl-CoA (n-C18:0CoA) => CoA + H+ + Octadecanoate (n-C18:0)  (cytosol)

86. Fatty-acid-CoA ligase (octadecenoate transport via vectoral Co-A coupling)
   ATP [cytosol] + CoA [cytosol] + H+ [periplasm] + Octadecenoate (n-C18:1) [periplasm] => AMP [cytosol] + H+ [cytosol] + Octadecenoyl-CoA (n-C18:1CoA) [cytosol] + Diphosphate [cytosol]
   Genes: WP_025073575.1 or WP_025073688.1

87. Fatty-acid-CoA ligase (hexanoate transport via vectoral Co-A coupling)
   ATP [cytosol] + CoA [cytosol] + H+ [periplasm] + Hexanoate (n-C6:0) [periplasm] => AMP [cytosol] + H+ [cytosol] + Hexanoyl-CoA (n-C6:0CoA) [cytosol] + Diphosphate [cytosol]
   Genes: WP_025073575.1 or WP_025073688.1

88. Fatty-acid-CoA thioesterase (hexanoate)
   H2O + Hexanoyl-CoA (n-C6:0CoA) => CoA + H+ + Hexanoate (n-C6:0)  (cytosol)

89. Fatty-acid-CoA ligase (octanoate transport via vectoral Co-A coupling)
   ATP [cytosol] + CoA [cytosol] + H+ [periplasm] + Octanoate (n-C8:0) [periplasm] => AMP [cytosol] + H+ [cytosol] + Octanoyl-CoA (n-C8:0CoA) [cytosol] + Diphosphate [cytosol]
   Genes: WP_025073575.1 or WP_025073688.1

90. Fatty-acid-CoA thioesterase (octanoate)
   H2O + Octanoyl-CoA (n-C8:0CoA) => CoA + H+ + Octanoate (n-C8:0)  (cytosol)

91. Alpha-D-glucose cytidylyltransferase, EC 2.7.7.33
   CTP + D-Glucose 1-phosphate + H+ <=> Diphosphate + CDP-glucose  (cytosol)

92. CDP glucose 4 6 dehydratase, EC 4.2.1.45
   CDP-glucose => H2O + CDP-4-dehydro-6-deoxy-D-glucose  (cytosol)

93. CDP 4 dehydro 6 deoxyglucose reductase
   H+ + NADH + CDP-4-dehydro-6-deoxy-D-glucose => H2O + NAD+ + CDP-4-dehydro-3-6-dideoxy-D-glucose  (cytosol)

94. CDP abequose synthase
   H+ + NADH + CDP-4-dehydro-3-6-dideoxy-D-glucose => NAD+ + CDP-abequose  (cytosol)

95. Abequosyl transferase
   CDP-abequose + Undecaprenyl diphosphate galactose-rhamnose-mannose => CDP + H+ + Undecaprenyl diphosphate galactose-rhamnose-mannose-abequose  (cytosol)

96. O-antigen Acetyl-Transferase
   Acetyl-CoA + Undecaprenyl diphosphate galactose-rhamnose-mannose-abequose => CoA + Undecaprenyl diphosphate galactose-rhamnose-mannose-abequose-acetyl  (cytosol)

97. Glucose-1-phosphate thymidylyltransferase, EC 2.7.7.24
   DTTP + D-Glucose 1-phosphate + H+ => DTDPglucose + Diphosphate  (cytosol)
   Genes: WP_025074552.1 or WP_025075574.1

98. DTDPglucose 4,6-dehydratase, EC 4.2.1.46
   DTDPglucose => DTDP-4-dehydro-6-deoxy-D-glucose + H2O  (cytosol)
   Genes: WP_025074553.1 or WP_025075576.1

99. DTDP-4-dehydrorhamnose 3,5-epimerase, EC 5.1.3.13
   DTDP-4-dehydro-6-deoxy-D-glucose => DTDP-4-dehydro-6-deoxy-L-mannose  (cytosol)
   Genes: WP_025075327.1 or WP_025075575.1

100. DTDP-4-dehydrorhamnose reductase, EC 1.1.1.133
   DTDP-4-dehydro-6-deoxy-L-mannose + H+ + NADPH => DTDP-L-rhamnose + NADP+  (cytosol)
   Genes: WP_025074839.1 or WP_033886375.1

101. Rhamnosyl transferase
   DTDP-L-rhamnose + Undecaprenyl diphosphate galactose => DTDP + H+ + Undecaprenyl diphosphate galactose-rhamnose  (cytosol)

102. Mannosyl transferase
   GDP-D-mannose + Undecaprenyl diphosphate galactose-rhamnose => GDP + H+ + Undecaprenyl diphosphate galactose-rhamnose-mannose  (cytosol)

103. UTP-glucose-1-phosphate uridylyltransferase (irreversible), EC 2.7.7.9
   D-Glucose 1-phosphate + H+ + UTP => Diphosphate + UDPglucose  (cytosol)

104. UDPglucose 6-dehydrogenase, EC 1.1.1.22
   H2O + 2 NAD+ + UDPglucose => 3 H+ + 2 NADH + UDP-D-glucuronate  (cytosol)
   Genes: WP_025076353.1

105. Glutamate racemase, EC 5.1.1.3
   D-Glutamate <=> L-Glutamate  (cytosol)
   Genes: WP_025073928.1

106. Mannose-1-phosphate guanylyltransferase (GDP), EC 2.7.7.22
   GDP + H+ + D-Mannose 1-phosphate => GDP-D-mannose + Phosphate  (cytosol)
   Genes: WP_025073477.1 or WP_025075281.1 or WP_025075383.1

107. GDP-mannose mannosyl hydrolase
   GDP-D-mannose + H2O => GDP + H+ + D-Mannose  (cytosol)

108. UDP-N-acetylglucosamine diphosphorylase, EC 2.7.7.23
   N-Acetyl-D-glucosamine 1-phosphate + H+ + UTP => Diphosphate + UDP-N-acetyl-D-glucosamine  (cytosol)
   Genes: WP_025074679.1 or WP_025075281.1

109. UDP-N-acetylglucosamine 1-carboxyvinyltransferase, EC 2.5.1.7
   Phosphoenolpyruvate + UDP-N-acetyl-D-glucosamine => Phosphate + UDP-N-acetyl-3-O-(1-carboxyvinyl)-D-glucosamine  (cytosol)
   Genes: WP_025074560.1

110. UDP-N-acetylenolpyruvoylglucosamine reductase, EC 1.3.1.98
   H+ + NADPH + UDP-N-acetyl-3-O-(1-carboxyvinyl)-D-glucosamine => NADP+ + UDP-N-acetylmuramate  (cytosol)
   Genes: WP_025076195.1

111. UDP-N-acetylmuramoyl-L-alanine synthetase, EC 6.3.2.8
   L-Alanine + ATP + UDP-N-acetylmuramate => ADP + H+ + Phosphate + UDP-N-acetylmuramoyl-L-alanine  (cytosol)
   Genes: WP_025074728.1

112. UDP-N-acetylmuramoyl-L-alanyl-D-glutamate synthetase, EC 6.3.2.9
   ATP + D-Glutamate + UDP-N-acetylmuramoyl-L-alanine => ADP + H+ + Phosphate + UDP-N-acetylmuramoyl-L-alanyl-D-glutamate  (cytosol)
   Genes: WP_033886624.1

113. UDP-N-acetylmuramoyl-L-alanyl-D-glutamyl-meso-2,6-diaminopimelate synthetase, EC 6.3.2.13
   Meso-2,6-Diaminoheptanedioate + ATP + UDP-N-acetylmuramoyl-L-alanyl-D-glutamate => ADP + H+ + Phosphate + UDP-N-acetylmuramoyl-L-alanyl-D-gamma-glutamyl-meso-2,6-diaminopimelate  (cytosol)
   Genes: WP_025074732.1

114. Undecaprenyl-diphosphatase
   H2O + Undecaprenyl diphosphate => H+ + Phosphate + Undecaprenyl phosphate  (cytosol)
   Genes: WP_025075524.1

115. Undecaprenol-phosphate galactosephosphotransferase
   2 H+ + Undecaprenyl phosphate + UDPgalactose => UMP + Undecaprenyl diphosphate galactose  (cytosol)

Genes: WP_025074204.1, WP_025075374.1, WP_025073812.1, WP_025074669.1, WP_025076181.1, WP_025073937.1, WP_025074255.1, WP_025076149.1, WP_025073575.1, WP_025073688.1, WP_025074552.1, WP_025075574.1, WP_025073928.1, WP_025073477.1, WP_025075281.1, WP_025075383.1, WP_025074731.1, WP_025075327.1, WP_025075575.1, WP_025074839.1, WP_033886375.1, WP_025074553.1, WP_025075576.1, WP_025074732.1, WP_025074560.1, WP_025074679.1, WP_025074729.1, WP_033886624.1, WP_025074728.1, WP_025076195.1, WP_025075524.1, WP_025076353.1, WP_025073975.1

Subsystem: Cell Envelope Biosynthesis